# Corynebacterium propinquum CP9

Carbohydrate-active enzymes of this genome, by CAZy family (locus or protein name [GenBank protein]).
Taxonomy ID: 43769
Lineage: cellular organisms; Bacteria; Bacillati; Actinomycetota; Actinomycetes; Mycobacteriales; Corynebacteriaceae; Corynebacterium
Glycoside Hydrolases (GH) in 8 proteins; GlycosylTransferases (GT) in 22 proteins; Carbohydrate Esterases (CE) in 7 proteins

GH13
  NLL45_02850 (TreS) [WKS32552.1]
GH32
  NLL45_00440 [WKS32131.1]
GH76
  NLL45_07400 [WKS31359.1]
GH183
  NLL45_08640 [WKS31578.1]
GHnc
  NLL45_00115 [WKS32076.1]
  NLL45_06850 [WKS31262.1]
  NLL45_06940 [WKS31278.1]
  NLL45_06585 (fragment) [WKS31214.1]
GT1
  NLL45_10965 (fragment) [WKS31986.1]
GT2
  NLL45_07605 [WKS31397.1]
  NLL45_04825 [WKS32893.1]
  NLL45_04815 [WKS32891.1]
  NLL45_04880 [WKS32904.1]
  NLL45_01320 [WKS32283.1]
  NLL45_05410 [WKS32998.1]
GT4
  NLL45_07820 [WKS31437.1]
  NLL45_10880 [WKS31972.1]
  NLL45_02020 [WKS32404.1]
  NLL45_10585 (MshA) [WKS31919.1]
  NLL45_09955 [WKS33149.1]
GT20
  NLL45_07005 [WKS31287.1]
GT28
  NLL45_03205 [WKS32609.1]
GT39
  NLL45_06615 [WKS31218.1]
GT51
  NLL45_10305 [WKS31872.1]
  NLL45_08340 [WKS33125.1]
GT53
  NLL45_04845 [WKS32897.1]
GT81
  NLL45_00425 (fragment) [WKS32128.1]
GT85
  NLL45_04850 [WKS32898.1]
GT119
  NLL45_03210 [WKS32610.1]
  NLL45_10790 [WKS31954.1]
CE1
  NLL45_07620 [WKS31400.1]
  NLL45_07625 [WKS31401.1]
CE4
  NLL45_09810 [WKS31789.1]
  NLL45_08030 [WKS31478.1]
CE9
  NLL45_08970 [WKS31636.1]
CE14
  NLL45_00375 [WKS32123.1]
  NLL45_00165 (McA) [WKS32085.1]